A KEGG organism pathway
Organism: Tabrizicola piscis (Prokaryotes > Bacteria > Alphaproteobacteria > Tabrizicola)
Genes are placed on KEGG's reference pathway by orthology. The organism may not use every step.

Reactions:
  2-Chloromaleylacetate => 2-Maleylacetate. 2-Chloromaleylacetate + NADH <=> 2-Maleylacetate + NAD+ + Cl- (R05355, EC 1.3.1.32). Catalysed by maleylacetate reductase: EI545_03180, EI545_15155.
  Benzene-1,2,4-triol => 2-Maleylacetate. Benzene-1,2,4-triol + Oxygen <=> 2-Maleylacetate (R03891, EC 1.13.11.37). Catalysed by hydroxyquinol 1,2-dioxygenase: EI545_03215, EI545_04115.
  2,5-Dichloro-carboxymethylenebut-2-en-4-olide => 2,5-Dichloro-4-oxohex-2-enedioate. 2,5-Dichloro-carboxymethylenebut-2-en-4-olide + H2O <=> 2,5-Dichloro-4-oxohex-2-enedioate (R06835, EC 3.1.1.45). Catalysed by carboxymethylenebutenolidase: EI545_17275.
  2,5-Dichloro-4-oxohex-2-enedioate => 2-Chloro-3-oxoadipate. 2,5-Dichloro-4-oxohex-2-enedioate + 2 NADH + 2 H+ <=> 2-Chloro-3-oxoadipate + Hydrochloric acid + 2 NAD+ (R06848, EC 1.3.1.32). Catalysed by maleylacetate reductase: EI545_03180, EI545_15155.
  cis-2-Chloro-4-carboxymethylenebut-2-en-1,4-olide => 2-Chloromaleylacetate. cis-2-Chloro-4-carboxymethylenebut-2-en-1,4-olide + H2O <=> 2-Chloromaleylacetate (R05511, EC 3.1.1.45). Catalysed by carboxymethylenebutenolidase: EI545_17275.
  trans-4-Carboxymethylenebut-2-en-4-olide => 2-Maleylacetate. trans-4-Carboxymethylenebut-2-en-4-olide + H2O <=> 2-Maleylacetate (R06838, EC 3.1.1.45). Catalysed by carboxymethylenebutenolidase: EI545_17275.
  2,4-Dichlorophenol => 3,5-Dichlorocatechol. 2,4-Dichlorophenol + Oxygen + NADPH + H+ <=> 3,5-Dichlorocatechol + NADP+ + H2O (R03997, EC 1.14.13.20). Catalysed by 2,4-dichlorophenol 6-monooxygenase: EI545_03210, EI545_15125.
  4-Chlorophenol => 4-Chlorocatechol. 4-Chlorophenol + Oxygen + NADPH + H+ <=> 4-Chlorocatechol + NADP+ + H2O (R05441, EC 1.14.13.20). Catalysed by 2,4-dichlorophenol 6-monooxygenase: EI545_03210, EI545_15125.
  cis-4-Carboxymethylenebut-2-en-4-olide => 2-Maleylacetate. cis-4-Carboxymethylenebut-2-en-4-olide + H2O <=> 2-Maleylacetate (R03893, EC 3.1.1.45). Catalysed by carboxymethylenebutenolidase: EI545_17275.
  Protoanemonin => cis-Acetylacrylate. Protoanemonin + H2O <=> cis-Acetylacrylate (R05510, EC 3.1.1.45). Catalysed by carboxymethylenebutenolidase: EI545_17275.
  4-Chlorocatechol => 5-Chloro-2-hydroxymuconic semialdehyde. 4-Chlorocatechol + Oxygen <=> 5-Chloro-2-hydroxymuconic semialdehyde (R05406, EC 1.13.11.2). Catalysed by catechol 2,3-dioxygenase: EI545_10425.
  2,3,5-Trichlorodienelactone => 2,3,5-Trichloromaleylacetate. 2,3,5-Trichlorodienelactone + H2O <=> 2,3,5-Trichloromaleylacetate (R09136, EC 3.1.1.45). Catalysed by carboxymethylenebutenolidase: EI545_17275.
  2,3,5-Trichloromaleylacetate => 2,4-Dichloro-3-oxoadipate. 2,3,5-Trichloromaleylacetate + 2 NADH + 2 H+ <=> 2,4-Dichloro-3-oxoadipate + 2 NAD+ + Hydrochloric acid (R09137, EC 1.3.1.32). Catalysed by maleylacetate reductase: EI545_03180, EI545_15155.
  2,3,5-Trichloromaleylacetate => 2,4-Dichloro-3-oxoadipate. 2,3,5-Trichloromaleylacetate + 2 NADPH + 2 H+ <=> 2,4-Dichloro-3-oxoadipate + 2 NADP+ + Hydrochloric acid (R09138, EC 1.3.1.32). Catalysed by maleylacetate reductase: EI545_03180, EI545_15155.

Other genes on the map:
  EI545_08865: HAD family phosphatase

Name of this pathway: Chlorocyclohexane and chlorobenzene degradation - Tabrizicola piscis
KEGG pathway taw00361
Class: Metabolism > Xenobiotics biodegradation and metabolism
